Organism: Halococcus morrhuae DSM 1307
Category: Metabolite Pathway / Metabolic
Propagated by homology from SMP0000847

Proteins:
Phosphate transport system permease protein pstA; 6-phosphogluconate dehydrogenase; Uncharacterized protein; Cysteine synthase; D-lactate dehydrogenase; Pyruvate dehydrogenase

Genes in the diagram:
C448_10834, C448_12761, C448_08079, C448_12781, C448_02813, C448_12756, C448_12766, gatD, C448_14959, C448_04444, glpC, C448_11006, C448_10692

Compounds and other labels in the diagram:
(S)-(+)-allantoin; (S)-Ureidoglycolic acid; 3-Phosphoglyceric acid; Acetyl-CoA; Adenosine diphosphate; Adenosine triphosphate; Allantoic acid; Allantoin; Ammonium; an oxidized electron-transfer flavoprotein ; Carbon dioxide; Coenzyme A; Glyceric acid; Glycolic acid; Glyoxylic acid; Hydrogen Ion; L-Malic acid; Malate ; NAD; NADH; Phosphate; Protein; Reduced acceptor; S-ureidoglycine; Tartronate semialdehyde; Thiamine; tRNA(Gln); Uracil; Water

Description:
Glycolic acid is introduced into the cytoplasm through either a glycolate / lactate:H+ symporter or a acetate / glycolate transporter. Once inside, glycolic acid reacts with an oxidized electron-transfer flavoprotein through a glycolate oxidase resulting in a reduced acceptor and glyoxylic acid. Glyoxylic acid can also be obtained from the introduction of glyoxylic acid. It can also be obtained from the metabolism of (S)-allantoin. S-allantoin is introduced into the cytoplasm through a purine and pyrimidine transporter(allantoin specific). Once inside, the compound reacts with water through a allantoinase resulting in hydrogen ion and allantoic acid. Allantoic acid then reacts with water and hydrogen ion through a allantoate amidohydrolase resulting in a carbon dioxide, ammonium and S-ureidoglycine. The latter compound reacts with water through a S-ureidoglycine aminohydrolase resulting in ammonium and S-ureidoglycolic acid which in turn reacts with a Ureidoglycolate lyase resulting in urea and glyoxylic acid. Glyoxylic acid can either be metabolized into L-malic acid by a reaction with acetyl-CoA and Water through a malate synthase G which also releases hydrogen ion and Coenzyme A. L-malic acid is then incorporated into the TCA cycle. Glyoxylic acid can also be metabolized by glyoxylate carboligase, releasing a carbon dioxide and tartronate semialdehyde. The latter compound is then reduced by an NADH driven tartronate semialdehyde reductase 2 resulting in glyceric acid. Glyceric acid is phosphorylated by a glycerate kinase 2 resulting in a 3-phosphoglyceric acid. This compound is then integrated into various other pathways: cysteine biosynthesis, serine biosynthesis and glycolysis and pyruvate dehydrogenase.

Pathway: Glycolate and Glyoxylate Degradation (SMP0407930)